Organism: Vigna angularis
Source: PlantRegMap
Method: promoter scan with the factor's binding motif, no further support

Genes with the motif in their promoter (231):
Vang04g10500, Vang0263s00100, Vang01g00370, Vang03g12680, Vang0190s00190, Vang04g17470, Vang04g10490, Vang03g13250, Vang0084s00420, Vang01g13850, Vang06g21090, Vang0174s00260, Vang11g13040, Vang0884s00030, Vang0110s00450, Vang0387s00150, Vang01g18980, Vang0029ss00290, Vang0010ss02700, Vang0070s00150, Vang0063ss00860, Vang04g17320, Vang02g07550, Vang0190s00060, Vang0206s00280,
Vang0002ss01020, Vang06g24930, Vang05g03410, Vang11g04810, Vang0746s00010, Vang0915s00020, Vang06g22910, Vang0387s00020, Vang11g08010, Vang03g15390, Vang06g25230, Vang0021ss00720, Vang11g08810, Vang08g02450, Vang06g15770, Vang10g05430, Vang0022ss04710, Vang03g05920, Vang0352s00040, Vang0954s00010, Vang0033ss01220, Vang0087s00120, Vang04g04390, Vang0057ss02240, Vang01g09990,
Vang0179s00150, Vang0332s00150, Vang0522s00090, Vang11g03920, Vang04g02460, Vang09g05110, Vang0064ss00720, Vang10g01680, Vang11g12390, Vang0051s00540, Vang02g00870, Vang0935s00010, Vang04g16020, Vang0364s00110, Vang03g07310, Vang02g07840, Vang0684s00020, Vang0633s00040, Vang0174s00360, Vang08g01780, Vang01g09530, Vang02g06480, Vang0589s00050, Vang03g10410, Vang04g05950,
Vang10g00810, Vang0238s00020, Vang0775s00010, Vang07g02120, Vang03g13190, Vang01g17500, Vang0308s00080, Vang02g06490, Vang0082s00040, Vang02g06510, Vang03g15230, Vang03g10300, Vang06g09360, Vang0196s00060, Vang01g03940, Vang01g03080, Vang0032ss00710, Vang05g00260, Vang0775s00070, Vang11g12320, Vang03g08180, Vang0121s00520, Vang08g03940, Vang01g11430, Vang04g12960,
Vang02g15240, Vang0162s00310, Vang04g11480, Vang04g03000, Vang0736s00010, Vang11g10100, Vang02g11250, Vang04g05960, Vang05g04160, Vang04g17700, Vang06g02550, Vang0076s00150, Vang0022ss02780, Vang0535s00150, Vang02g15140, Vang05g03890, Vang07g04540, Vang11g01200, Vang07g04350, Vang09g05330, Vang08g04120, Vang06g05800, Vang09g05920, Vang0021ss01680, Vang06g01740,
Vang0053ss00030, Vang09g00980, Vang02g00900, Vang04g04010, Vang03g12360, Vang0571s00040, Vang11g07020, Vang11g06990, Vang0910s00030, Vang11g08270, Vang07g03670, Vang03g16040, Vang09g00710, Vang0069ss02200, Vang0535s00080, Vang07g03350, Vang09g02170, Vang09g05140, Vang06g16190, Vang0164s00050, Vang11g07260, Vang09g02810, Vang0313s00220, Vang02g03190, Vang01g13460,
Vang01g02300, Vang0155s00130, Vang06g18460, Vang04g11750, Vang06g21760, Vang0857s00070, Vang0005s01470, Vang0387s00320, Vang01g11050, Vang06g09260, Vang04g08240, Vang05g04010, Vang0057ss01550, Vang11g10680, Vang11g04130, Vang0586s00020, Vang04g05910, Vang01g04580, Vang07g06090, Vang04g16750, Vang02g09230, Vang04g00480, Vang11g14280, Vang01g03600, Vang02g12990,
Vang0408s00200, Vang0069ss01310, Vang08g06000, Vang0005s00880, Vang0300s00040, Vang0013ss01160, Vang03g09680, Vang03g03970, Vang0690s00010, Vang0066ss00180, Vang04g12930, Vang01g11960, Vang03g11200, Vang0345s00180, Vang06g07920, Vang01g12940, Vang0057ss02150, Vang07g00980, Vang07g02280, Vang11g01320, Vang04g01300, Vang10g05370, Vang04g00960, Vang04g17860, Vang0175s00070,
Vang0755s00020, Vang0026ss00030, Vang0002ss01700, Vang0071ss00760, Vang0082s00360, Vang0010ss00080, Vang0206s00340, Vang0002ss00500, Vang10g02630, Vang0149s00280, Vang0723s00020, Vang04g12230, Vang02g12050, Vang09g08080, Vang0174s00160, Vang05g03820, Vang05g00310, Vang01g13730, Vang02g11550, Vang08g01520, Vang0126s00060, Vang0022ss02120, Vang01g09920, Vang01g04350, Vang09g00170,
Vang05g09590, Vang0071ss00250, Vang0308s00100, Vang01g12060, Vang0776s00010, Vang05g10160

Regulon: Vang08g06450 targets
